L-proline biosynthesis in Bifidobacterium xylocopae

Class: Amino-acid biosynthesis. Proteins placed by automatic annotation (unreviewed entries).

Sub-pathway: L-glutamate 5-semialdehyde from L-glutamate
Step 1 of 2: glutamate 5-kinase (EC 2.7.2.11). Genes: proB (CRD59_05405, A0A366KBZ5)
  L-glutamate + ATP = L-glutamyl 5-phosphate + ADP [RHEA:14877]
Step 2 of 2: glutamate-5-semialdehyde dehydrogenase (EC 1.2.1.41). Genes: proA (CRD59_03025, A0A366KCQ1)
  L-glutamate 5-semialdehyde + phosphate + NADP(+) = L-glutamyl 5-phosphate + NADPH + H(+) [RHEA:19541]

Sub-pathway: L-proline from L-glutamate 5-semialdehyde
Step 1 of 1: pyrroline-5-carboxylate reductase (EC 1.5.1.2). Genes: proC (CRD59_00610, A0A366KFG8)
  L-proline + NADP(+) = (S)-1-pyrroline-5-carboxylate + NADPH + 2 H(+) [RHEA:14109]
  L-proline + NAD(+) = (S)-1-pyrroline-5-carboxylate + NADH + 2 H(+) [RHEA:14105]
